# Endometrial cancer - Camelus bactrianus (Bactrian camel)
KEGG pathway cbai05213
Organism: Camelus bactrianus (Bactrian camel) (Eukaryotes > Animals > Mammals > Artiodactyla)
Genes are placed on KEGG's reference pathway by orthology. The organism may not use every step.
Class: Human Diseases > Cancer: specific types

[Interactions and regulation (reference wiring, genes placed by orthology)]
* PTEN has lost its interaction with Phosphatidylinositol-3,4,5-trisphosphate.
* EGF activates EGFR.
* EGFR activates PIK3CA group (PIK3CA, PIK3CB, PIK3CD, PIK3R1, PIK3R3, PIK3R2) and GRB2.
* GRB2 activates SOS2/SOS1.
* SOS2/SOS1 activates HRAS/KRAS/NRAS.
* HRAS/KRAS/NRAS activates BRAF/RAF1/ARAF.
* BRAF/RAF1/ARAF activates MAP2K1/MAP2K2 by phosphorylation.
* MAP2K1/MAP2K2 activates MAPK1/MAPK3 by phosphorylation.
* MAPK1/MAPK3 activates ELK1 by phosphorylation.
* PIK3CA group is linked to PDPK1 and ILK via Phosphatidylinositol-3,4,5-trisphosphate.
* ILK activates AKT2/AKT1/AKT3 by phosphorylation.
* AKT2/AKT1/AKT3 inhibits CASP9, BAD and FOXO3 by phosphorylation.
* PDPK1 activates AKT2/AKT1/AKT3 by phosphorylation.
* KRAS activates BRAF/RAF1/ARAF.
* The complex of AXIN1/AXIN2 + GSK3B + APC2/APC has lost its interaction with CTNNB1.
* CTNNB1 activates TCF7 group (TCF7, TCF7L1, TCF7L2, LEF1).
* TCF7 group induces expression of MYC and CCND1.
* TP53 has lost its interaction with CDKN1A, GADD45G/GADD45A/GADD45B, BAX, BAK1, DDB2 and POLK.

[Genes]
* PIK3CA (105063312): LOW QUALITY PROTEIN: phosphatidylinositol 4,5-bisphosphate 3-kinase catalytic subunit alpha isoform [K00922; EC 2.7.1.153]
* PIK3CB (105066839): LOW QUALITY PROTEIN: phosphatidylinositol 4,5-bisphosphate 3-kinase catalytic subunit beta isoform [K00922; EC 2.7.1.153]
* PIK3CD (105071167): LOW QUALITY PROTEIN: phosphatidylinositol 4,5-bisphosphate 3-kinase catalytic subunit delta isoform [K00922; EC 2.7.1.153]
* PTEN (105081861): phosphatidylinositol 3,4,5-trisphosphate 3-phosphatase and dual-specificity protein phosphatase PTEN [K01110; EC 3.1.3.16, 3.1.3.48, 3.1.3.67]
* APC2 (105078357): adenomatous polyposis coli protein 2 [K02085]
* APC (105082033): adenomatous polyposis coli protein isoform X1 [K02085]
* CTNNB1 (105061760): catenin beta-1 [K02105]
* AXIN1 (105065738): axin-1 isoform X1 [K02157]
* BAD (105070634): bcl2-associated agonist of cell death isoform X1 [K02158]
* BAX (105062612): apoptosis regulator BAX isoform X1 [K02159]
* TCF7 (105082121): transcription factor 7 [K02620]
* PIK3R1 (105064416): phosphatidylinositol 3-kinase regulatory subunit alpha [K02649]
* PIK3R3 (105065663): phosphatidylinositol 3-kinase regulatory subunit gamma [K02649]
* PIK3R2 (105082679): phosphatidylinositol 3-kinase regulatory subunit beta [K02649]
* HRAS (105069943): GTPase HRas isoform X1 [K02833]
* GSK3B (105081598): glycogen synthase kinase-3 beta isoform X1 [K03083; EC 2.7.11.26]
* SOS2 (105078489): son of sevenless homolog 2 [K03099]
* SOS1 (105078987): son of sevenless homolog 1 [K03099]
* POLK (105064372): DNA polymerase kappa [K03511; EC 2.7.7.7]
* EGF (105067960): pro-epidermal growth factor isoform X1 [K04357]
* EGFR (105067674): epidermal growth factor receptor [K04361; EC 2.7.10.1]
* GRB2 (105065653): growth factor receptor-bound protein 2 [K04364]
* BRAF (105063019): serine/threonine-protein kinase B-raf [K04365; EC 2.7.11.1]
* RAF1 (105067475): RAF proto-oncogene serine/threonine-protein kinase isoform X1 [K04366; EC 2.7.11.1]
* MAP2K1 (105069422): dual specificity mitogen-activated protein kinase kinase 1 [K04368; EC 2.7.12.2]
* MAP2K2 (105078209): dual specificity mitogen-activated protein kinase kinase 2 [K04369; EC 2.7.12.2]
* MAPK1 (105069349): mitogen-activated protein kinase 1 [K04371; EC 2.7.11.24]
* MAPK3 (105082839): mitogen-activated protein kinase 3 [K04371; EC 2.7.11.24]
* ELK1 (105079378): ETS domain-containing protein Elk-1 [K04375]
* MYC (105082940): myc proto-oncogene protein [K04377]
* AXIN2 (105063937): LOW QUALITY PROTEIN: axin-2 [K04385]
* CASP9 (105070945): caspase-9 [K04399; EC 3.4.22.62]
* GADD45G (105065425): growth arrest and DNA damage-inducible protein GADD45 gamma [K04402]
* GADD45A (105075552): growth arrest and DNA damage-inducible protein GADD45 alpha [K04402]
* GADD45B (105078165): growth arrest and DNA damage-inducible protein GADD45 beta [K04402]
* TP53 (105077515): cellular tumor antigen p53 [K04451]
* AKT2 (105062855): RAC-beta serine/threonine-protein kinase [K04456; EC 2.7.11.1]
* AKT1 (105079975): RAC-alpha serine/threonine-protein kinase [K04456; EC 2.7.11.1]
* AKT3 (105083596): RAC-gamma serine/threonine-protein kinase [K04456; EC 2.7.11.1]
* TCF7L1 (105072093): transcription factor 7-like 1 [K04490]
* TCF7L2 (105080737): transcription factor 7-like 2 isoform X1 [K04491]
* LEF1 (105067944): lymphoid enhancer-binding factor 1 isoform X1 [K04492]
* CCND1 (105070367): G1/S-specific cyclin-D1 [K04503]
* ERBB2 (105073259): LOW QUALITY PROTEIN: receptor tyrosine-protein kinase erbB-2 [K05083; EC 2.7.10.1]
* CDH1 (105074863): cadherin-1 isoform X1 [K05689]
* CTNNA3 (105071285): catenin alpha-3 [K05691]
* CTNNA2 (105076999): catenin alpha-2 [K05691]
* CTNNA1 (105082174): catenin alpha-1 [K05691]
* ILK (105076687): integrin-linked protein kinase [K06272; EC 2.7.11.1]
* PDPK1 (105064838): 3-phosphoinositide-dependent protein kinase 1 [K06276; EC 2.7.11.1]
* CDKN1A (105064166): cyclin-dependent kinase inhibitor 1 [K06625]
* KRAS (105062297): GTPase KRas [K07827]
* NRAS (105079555): GTPase NRas [K07828]
* MLH1 (105061720): LOW QUALITY PROTEIN: DNA mismatch repair protein Mlh1 [K08734]
* ARAF (105079376): LOW QUALITY PROTEIN: serine/threonine-protein kinase A-Raf [K08845; EC 2.7.11.1]
* FOXO3 (105077103): forkhead box protein O3 [K09408]
* DDB2 (105076453): LOW QUALITY PROTEIN: DNA damage-binding protein 2 [K10140]
* BAK1 (105064215): bcl-2 homologous antagonist/killer isoform X1 [K14021]
